Organism: Clunio marinus. Proteins placed by automatic annotation (unreviewed entries).

Sub-pathway: (S)-allantoin from urate
Step 1 of 3: factor independent urate hydroxylase (EC 1.7.3.3). Genes: similar to Uricase (CLUMA_CG003441, A0A1J1HPB3), putative Uricase (CLUMA_CG006916, A0A1J1I1B1), similar to Uricase (CLUMA_CG009138, A0A1J1I5Y2)
  urate + O2 + H2O = 5-hydroxyisourate + H2O2 [RHEA:21368]

Pathway: urate degradation (purine metabolism) in Clunio marinus.
